Siroheme biosynthesis in Neorhizobium alkalisoli

Class: Porphyrin-containing compound metabolism. Proteins placed by automatic annotation (unreviewed entries).

Sub-pathway: sirohydrochlorin from precorrin-2
Step 1 of 1: precorrin-2 dehydrogenase (EC 1.3.1.76). Genes: FHW37_107165 (A0A561QHG1)
  precorrin-2 + NAD(+) = sirohydrochlorin + NADH + 2 H(+) [RHEA:15613]

Not placed at a step:
Other members. Genes: FHW37_12012 (A0A561PZ42)
